# RNA processing > RNA surveillance > exosome complex > EXO9 core complex > component RRP46

Organism: Triticum dicoccoides
Source: MapMan bin assignment (PLAZA 5.0)

Genes assigned to this bin (2):
- TRIDC4AG048750
- TRIDC5BG082170

Identifier: 16.4.1.1.6
Parent bin: RNA processing > RNA surveillance > exosome complex > EXO9 core complex
